D-glucarate degradation in Streptomyces griseoruber

Class: Carbohydrate acid metabolism. Proteins placed by automatic annotation (unreviewed entries).

Sub-pathway: 2,5-dioxopentanoate from D-glucarate
Step 2 of 2: 5-dehydro-4-deoxyglucarate dehydratase (EC 4.2.1.41). Genes: AQJ64_33615 (A0A101SPH2), AQJ64_04980 (A0A101T8A4)
  5-dehydro-4-deoxy-D-glucarate + H(+) = 2,5-dioxopentanoate + CO2 + H2O [RHEA:24608]
